Arginine and proline metabolism in unclassified Dialister (metagenomic species pangenome msp_0926)
Subsystem of Gut microbiome atlas model msp_0926, a genome-scale metabolic model of unclassified Dialister (metagenomic species pangenome msp_0926). It holds 14 reactions.
The model file names no subsystems; reactions are grouped by the subsystem or pathway that their identifiers have in BiGG, VMH, KEGG or MetaCyc, so a group may be only a fragment of its pathway.

reaction | equation | compartment | EC | gene rule | PMID
rxn00179: ATP:L-glutamate 5-phosphotransferase | ATP + L-Glutamate + H+ <=> ADP + L-Glutamyl 5-phosphate | cytosol | 2.7.2.11 | - | -
rxn02373: L-Glutamate-5-semialdehyde:NADP+ 5-oxidoreductase (phosphorylationg) | NADP + Phosphate + L-Glutamate5-semialdehyde <=> NADPH + L-Glutamyl 5-phosphate | cytosol | 1.2.1.41 | - | -
rxn00405: L-Arginine carboxy-lyase | L-Arginine + H+ => CO2 + Agmatine | cytosol | 4.1.1.19 | - | -
rxn01029: Agmatine iminohydrolase | H2O + Agmatine => NH3 + N-Carbamoylputrescine | cytosol | 3.5.3.12 | - | -
rxn00853: N-Carbamoylputrescine amidohydrolase | H2O + 2 H+ + N-Carbamoylputrescine => CO2 + NH3 + Putrescine | cytosol | 3.5.1.53 | - | -
rxn00470: L-Ornithine carboxy-lyase | Ornithine + H+ => CO2 + Putrescine | cytosol | 4.1.1.17 | - | -
rxn00929: L-Proline:NAD+ 5-oxidoreductase | NAD + L-Proline <=> NADH + H+ + 1-Pyrroline-5-carboxylate | cytosol | 1.5.1.2 | - | -
rxn00931: L-Proline:NADP+ 5-oxidoreductase | NADP + L-Proline <=> NADPH + H+ + 1-Pyrroline-5-carboxylate | cytosol | 1.5.1.2 | - | -
rxn01459: 4-Aminobutyraldehyde:NAD+ oxidoreductase | H2O + NADP + 4-Aminobutanal => NADPH + 2 H+ + GABA | cytosol | 1.2.1.3 | - | -
rxn01851: 4-aminobutanal:NAD+ 1-oxidoreductase | H2O + NAD + 4-Aminobutanal => NADH + 2 H+ + GABA | cytosol | 1.2.1.19, 1.2.1.3 | - | -
rxn02356: trans-4-Hydroxy-L-proline:NAD+ 5-oxidoreductase | NAD + trans-4-Hydroxy-L-proline <=> NADH + H+ + 3-Hydroxy-L-1-pyrroline-5-carboxylate | cytosol | 1.5.1.2, 1.5.1.12 | - | -
rxn02358: trans-4-Hydroxy-L-proline:NADP+ 5-oxidoreductase | NADP + trans-4-Hydroxy-L-proline <=> NADPH + H+ + 3-Hydroxy-L-1-pyrroline-5-carboxylate | cytosol | 1.5.1.2, 1.5.1.12 | - | -
rxn03423: N4-Acetylaminobutanal:NAD+ oxidoreductase | H2O + NAD + N4-Acetylaminobutanal => NADH + 2 H+ + 4-Acetamidobutanoate | cytosol | 1.2.1.3 | - | -
rxn03426: D-Aspartate:2-oxoglutarate aminotransferase | D-Aspartate + 4-Hydroxy-2-oxoglutarate <=> Oxaloacetate + 4-Hydroxy-L-glutamate | cytosol | 2.6.1.21 | - | -